Organism: Saccharopolyspora shandongensis. Proteins placed by automatic annotation (unreviewed entries).

Member: 5-amino-6-(D-ribitylamino)uracil--L-tyrosine 4-hydroxyphenyl transferase (EC 2.5.1.147); 7,8-didemethyl-8-hydroxy-5-deazariboflavin synthase (EC 4.3.1.32). Genes: SAMN05216215_102475 (A0A1H3J182), SAMN05216215_107030 (A0A1H3SUT1)
  5-amino-6-(D-ribitylamino)uracil + L-tyrosine + S-adenosyl-L-methionine = 5-amino-5-(4-hydroxybenzyl)-6-(D-ribitylimino)-5,6-dihydrouracil + 2-iminoacetate + 5'-deoxyadenosine + L-methionine + H(+) [RHEA:55200]
  5-amino-5-(4-hydroxybenzyl)-6-(D-ribitylimino)-5,6-dihydrouracil + S-adenosyl-L-methionine = 7,8-didemethyl-8-hydroxy-5-deazariboflavin + 5'-deoxyadenosine + L-methionine + NH4(+) + H(+) [RHEA:55204]

Pathway: coenzyme F0 biosynthesis (cofactor biosynthesis) in Saccharopolyspora shandongensis.
